# Pyruvate metabolism - Fusobacterium nucleatum subsp. nucleatum ATCC 25586
KEGG pathway fnu00620
Organism: Fusobacterium nucleatum subsp. nucleatum ATCC 25586 (Prokaryotes > Bacteria > Fusobacteriota > Fusobacterium)
Projected from a reference pathway through KEGG orthologs, so not all of it need apply to this organism.
Class: Metabolism > Carbohydrate metabolism

## Phosphate acetyltransferase-acetate kinase pathway, acetyl-CoA => acetate (module M00579, complete in this genome)
1. Acetyl-CoA <=> Acetyl phosphate. Acetyl-CoA + Orthophosphate <=> CoA + Acetyl phosphate (R00230, EC 2.3.1.8). Catalysed by phosphate acetyltransferase: FN1172.
2. Acetyl phosphate <=> Acetate. ATP + Acetate <=> ADP + Acetyl phosphate (R00315, EC 2.7.2.1). Catalysed by acetate kinase: FN1171.

## Further reactions
* Pyruvate <=> Acetyl-CoA. 2 Reduced ferredoxin + Acetyl-CoA + CO2 + 2 H+ <=> 2 Oxidized ferredoxin + Pyruvate + CoA (R01196, EC 1.2.7.1). Catalysed by pyruvate-ferredoxin/flavodoxin oxidoreductase: FN1170, FN1421.
* Pyruvate <=> Acetyl-CoA. Pyruvate + CoA + Oxidized flavodoxin <=> Acetyl-CoA + CO2 + Reduced flavodoxin (R10866, EC 1.2.8.1). Catalysed by pyruvate-ferredoxin/flavodoxin oxidoreductase: FN1170, FN1421.
* Pyruvate <=> Phosphoenolpyruvate. ATP + Pyruvate + Orthophosphate <=> AMP + Phosphoenolpyruvate + Diphosphate (R00206, EC 2.7.9.1). Catalysed by pyruvate, orthophosphate dikinase: FN0796.
* Phosphoenolpyruvate => Pyruvate. ATP + Pyruvate <=> ADP + Phosphoenolpyruvate (R00200, EC 2.7.1.40). Catalysed by pyruvate kinase: FN1765.
* Acetyl-CoA + Formate <=> Pyruvate. Acetyl-CoA + Formate <=> CoA + Pyruvate (R00212, EC 2.3.1.54). Catalysed by formate C-acetyltransferase: FN0262.
* Acetyl-CoA => Acetoacetyl-CoA. 2 Acetyl-CoA <=> CoA + Acetoacetyl-CoA (R00238, EC 2.3.1.9). Catalysed by acetyl-CoA C-acetyltransferase: FN0495.
* Acetyl-CoA => Malonyl-CoA. ATP + Acetyl-CoA + HCO3- <=> ADP + Orthophosphate + Malonyl-CoA (R00742, EC 6.4.1.2). Catalysed by acetyl-CoA carboxylase carboxyl transferase subunit alpha: FN0409; acetyl-CoA carboxylase carboxyl transferase subunit beta: FN0408.
* Acetyl-CoA <=> Acetate. Acetyl-CoA + Propanoate <=> Acetate + Propanoyl-CoA (R00928, EC 2.8.3.1). Catalysed by propionate CoA-transferase: FN0814.
* (R)-Lactate <=> Pyruvate. (R)-Lactate + NAD+ <=> Pyruvate + NADH + H+ (R00704, EC 1.1.1.28). Catalysed by D-lactate dehydrogenase: FN0511.
* (R)-Lactate => Pyruvate. (R)-Lactate + 2 NAD+ + 2 Reduced ferredoxin <=> Pyruvate + 2 NADH + 2 Oxidized ferredoxin (R13049, EC 1.1.1.436). Catalysed by lactate dehydrogenase (NAD+,ferredoxin) subunit LctD: FN1536.
* Oxaloacetate <=> Phosphoenolpyruvate. ATP + Oxaloacetate <=> ADP + Phosphoenolpyruvate + CO2 (R00341, EC 4.1.1.49). Catalysed by phosphoenolpyruvate carboxykinase (ATP): FN1120.
* Phosphoenolpyruvate => Pyruvate. Nucleoside triphosphate + Pyruvate <=> NDP + Phosphoenolpyruvate (R02320, EC 2.7.1.40). Catalysed by pyruvate kinase: FN1765.
* Oxaloacetate => Pyruvate. Oxaloacetate + 2 Sodium cation <=> Pyruvate + CO2 + 2 Sodium cation (R12212, EC 7.2.4.2). Catalysed by oxaloacetate decarboxylase (Na+ extruding) subunit alpha: FN1376; carboxybiotin decarboxylase: FN0201.
* (S)-Lactate <=> Pyruvate. (S)-Lactate + NAD+ <=> Pyruvate + NADH + H+ (R00703, EC 1.1.1.27). Catalysed by L-lactate dehydrogenase: FN1169.
* (S)-Lactate => Pyruvate. (S)-Lactate + 2 NAD+ + 2 Reduced ferredoxin <=> Pyruvate + 2 NADH + 2 Oxidized ferredoxin (R13050, EC 1.1.1.436). Catalysed by lactate dehydrogenase (NAD+,ferredoxin) subunit LctD: FN1536.
* Acetaldehyde <=> Acetyl-CoA. Acetaldehyde + CoA + NAD+ <=> Acetyl-CoA + NADH + H+ (R00228, EC 1.2.1.10). Catalysed by acetaldehyde dehydrogenase (acetylating): FN0084.
* Acetaldehyde <=> Acetate. Acetaldehyde + NAD+ + H2O <=> Acetate + NADH + H+ (R00710, EC 1.2.1.3). Catalysed by aldehyde dehydrogenase (NAD+): FN0454.
* (R)-S-Lactoylglutathione => (R)-Lactate. (R)-S-Lactoylglutathione + H2O <=> Glutathione + (R)-Lactate (R01736, EC 3.1.2.6). Catalysed by hydroxyacylglutathione hydrolase: FN1162.
* (R)-S-Lactoylglutathione <=> Methylglyoxal. (R)-S-Lactoylglutathione <=> Glutathione + Methylglyoxal (R02530, EC 4.4.1.5). Catalysed by lactoylglutathione lyase: FN0356, FN1050.

## Compounds on the reference map, across all species
Pyruvate; Acetyl-CoA; Acetate; Oxaloacetate; Succinate; Formate; Thiamin diphosphate; Phosphoenolpyruvate; Malonyl-CoA; Acetaldehyde; Fumarate; (S)-Malate; (S)-Lactate; Acetyl phosphate; (R)-Lactate; Acetoacetyl-CoA; (S)-Lactaldehyde; Ethanol; Methylglyoxal; (R)-Lactaldehyde; (R)-2-Hydroxybutane-1,2,4-tricarboxylate; (R)-2-Ethylmalate; alpha-Isopropylmalate; Acetylenedicarboxylate; (R)-S-Lactoylglutathione; 2-Hydroxyethylenedicarboxylate; 2-(alpha-Hydroxyethyl)thiamine diphosphate; Acetyl adenylate; 2-Propylmalate; Enzyme N6-(lipoyl)lysine; Enzyme N6-(dihydrolipoyl)lysine; [Dihydrolipoyllysine-residue acetyltransferase] S-acetyldihydrolipoyllysine

## Modules complete in this genome
* Phosphate acetyltransferase-acetate kinase pathway, acetyl-CoA => acetate (M00579)
* Pyruvate oxidation, pyruvate => acetyl-CoA (M00307)

## Related pathways
* Glycolysis / Gluconeogenesis; Citrate cycle (TCA cycle); Fatty acid biosynthesis; Alanine, aspartate and glutamate metabolism; Glycine, serine and threonine metabolism; Lysine biosynthesis; Glyoxylate and dicarboxylate metabolism; Propanoate metabolism; Butanoate metabolism; Nicotinate and nicotinamide metabolism
